# Sulfur relay system - Dipodomys merriami (Merriam's kangaroo rat)
KEGG pathway dmer04122
Organism: Dipodomys merriami (Merriam's kangaroo rat) (Eukaryotes > Animals > Mammals > Rodents)
Derived from the reference map by orthology, which does not show that the pathway is active here.
Only part of this genome's gene assignments is listed here.
Class: Genetic Information Processing > Folding, sorting and degradation

## Interactions and regulation (reference wiring, genes placed by orthology)
  Key: -> activation, -| inhibition, => induced expression, =| repressed expression, --- binding, -+- dissociation, ..> indirect effect, -/- lost interaction, ... state change.
  Nfs1 -> 138823823 [TST]
  138823823 [TST] -> Mocs3
  Nfs1 -> Mocs3
  Urm1/138820228 [URM1] -> Mocs3
  Mocs2 --- Mocs3

## Genes
  138823823: thiosulfate sulfurtransferase [K01011; EC 2.8.1.1, 2.8.1.2]
  Mocs2 (138840782): molybdopterin synthase catalytic subunit [K03635; EC 2.8.1.12]
  Nfs1 (138816933): cysteine desulfurase [K04487; EC 2.8.1.7]
  Mocs3 (138805272): adenylyltransferase and sulfurtransferase [K11996; EC 2.7.7.80, 2.8.1.11]
  138820228: ubiquitin related modifier 1 [K12161]
  Urm1 (138822177): ubiquitin related modifier 1 [K12161]
  Ctu1 (138812738): cytoplasmic tRNA 2-thiolation protein 1 [K14168; EC 2.7.7.-]
